Nkx2-2
Organism: Mus musculus (translated from human by orthology)
Identifier: Q8BRS9

Regulation collected from pathway and interaction resources:
1. Gli1 (Transcription activator GLI1) activates Nkx2-2 [ACSN, SPIKE; PMID 11001584, 11960000, 12138125, 14555646, 15087129, 15520176, 16054035, 16158046, 16328026, 16396903, 16406505, 16571352, 16880536, 17000779, 17035233, 18813803, 19190345, 19219074, 19736394, 20107231, 21059263, 21442356]
2. Ctnnb1 (Catenin beta-1) represses transcription of Nkx2-2 [TFactS; PMID 16950124]
3. Foxa1 (Hepatocyte nuclear factor 3-alpha) represses transcription of Nkx2-2 [ExTRI, GEREDB, NTNU.Curated, PAZAR, DoRothEA confidence D; PMID 19607821]
4. Foxa2 (Hepatocyte nuclear factor 3-beta) represses transcription of Nkx2-2 [ExTRI, GEREDB, NTNU.Curated; PMID 19607821]
5. Gli2 (Transcription activator GLI2) induces transcription of Nkx2-2 [Pavlidis2021; PMID 17026983]
6. Neurog3 (Neurogenin-3) induces transcription of Nkx2-2 [ExTRI, KEGG; PMID 14576336]
7. Binding partners, no direction known: Dap [KEGG]; Gk [KEGG]; Iapp [KEGG]